Regulon: e_gwEuk.19.94.1 targets
Species: Ostreococcus lucimarinus
Database: PlantRegMap
Method: promoter scan with the factor's binding motif, no further support

Genes with the motif in their promoter (1172):
eugene.0700010054, e_gwEuk.6.89.1, IGO_eugene.1800010047, ost_17_005_065, eugene.1700010083, e_gwEuk.15.239.1, fgenesh1_pg.C_Chr_2000286, eugene.1500010230, gwEuk.20.460.1, gwEuk.14.176.1, fgenesh1_pg.C_Chr_11000067, e_gwEuk.14.241.1, C_Chr_9000120, fgenesh1_pg.C_Chr_2000289, eugene.1600010235, eugene1.1.0200013420, estExt_fgenesh1_pg.C_Chr_70344, ost_11_007_074, ost_02_022_085, gwEuk.14.136.1, estExt_fgenesh1_pg.C_Chr_170001, eugene1.1.0200013060, estExt_fgenesh1_pg.C_Chr_30434, eugene1.1.0200012390, eugene.0300010155,
fgenesh1_pg.C_Chr_7000163, eugene.0100010185, eugene.0100010386, e_gwEuk.15.18.1, e_gwEuk.2.186.1, e_gwEuk.16.52.1, eugene1.1.0200011920, eugene1.1.0200013450, eugene.2100010187, eugene.0700010259, eugene.2100010043, ost_03_018_080, eugene.0300010452, gwEuk.8.395.1, e_gwEuk.14.148.1, eugene.0400010422, fgenesh1_pg.C_Chr_20000183, eugene1.1.0200012890, eugene1.1.0200012710, eugene.0100010131, eugene.0300010435, ost_03_005_041, estExt_Genewise_ext.C_Chr_150135, eugene.2000010263, eugene1.1.0200012090,
ost_09_009_010, eugene.2100010186, e_gwEuk.5.440.1, eugene.0800010403, eugene.0900010004, e_gwEuk.10.121.1, eugene.1900010021, ost_11_006_003, fgenesh1_pg.C_Chr_20000123, gwEuk.20.433.1, e_gwEuk.13.150.1, estExt_Genewise_ext.C_Chr_30475, eugene.1200010075, eugene.0100010239, eugene.1200010120, eugene.1700010070, gwEuk.3.587.1, eugene.0900010102, eugene1.1.0200011950, estExt_fgenesh1_pg.C_Chr_90316, estExt_fgenesh1_pg.C_Chr_50247, eugene.1100010123, gwEuk.6.443.1, gwEuk.2.412.1, estExt_fgenesh1_pg.C_Chr_80091,
e_gwEuk.15.177.1, e_gwEuk.11.183.1, gwEuk.20.241.1, eugene1.1.0200012530, eugene.0700010388, fgenesh1_pg.C_Chr_6000053, fgenesh1_pg.C_Chr_16000152, e_gwEuk.10.199.1, e_gwEuk.4.530.1, e_gwEuk.5.300.1, eugene.0200010330, fgenesh1_pg.C_Chr_21000123, eugene.1800010083, eugene.1500010139, gwEuk.4.671.1, e_gwEuk.14.183.1, estExt_Genewise_ext.C_Chr_40547, ost_01_013_003, estExt_Genewise_ext.C_Chr_120446, gwEuk.7.444.1, gwEuk.3.699.1, fgenesh1_pg.C_Chr_20000181, gwEuk.11.134.1, gwEuk.4.467.1, estExt_fgenesh1_pm.C_Chr_30068,
eugene.1400010228, eugene.1700010069, eugene.1400010252, estExt_fgenesh1_pg.C_Chr_180036, e_gwEuk.3.440.1, fgenesh1_pg.C_Chr_6000175, eugene.0100010258, ost_16_005_079, fgenesh1_pg.C_Chr_1000378, gwEuk.3.192.1, eugene.1000010325, eugene.0800010011, ost_06_011_063, eugene.1700010043, eugene.0100010192, e_gwEuk.12.9.1, e_gwEuk.14.302.1, eugene.1000010138, ost_07_012_126, eugene.0200010420, estExt_fgenesh1_pg.C_Chr_20154, eugene.1200010015, eugene.0500010080, eugene.0800010010, ost_16_011_010,
eugene.0900010213, gwEuk.9.423.1, fgenesh1_pg.C_Chr_18000035, eugene.1300010039, eugene1.1.0200012301, ost_10_011_030, eugene.0900010116, gwEuk.1.692.1, ost_19_001_090, gwEuk.3.577.1, eugene.0400010226, estExt_Genewise_ext.C_Chr_200015, fgenesh1_pg.C_Chr_9000294, eugene.0200010440, ost_05_004_070, eugene.0100010498, eugene1.1.0200013110, fgenesh1_pg.C_Chr_19000015, estExt_Genewise_ext.C_Chr_20573, eugene.1400010290, fgenesh1_pg.C_Chr_2000013, e_gwEuk.9.412.1, eugene.0400010083, eugene.1400010096, gwEuk.20.381.1,
eugene.1100010210, eugene.1100010298, fgenesh1_pm.C_Chr_8000034, fgenesh1_pg.C_Chr_2000307, gwEuk.11.104.1, gwEuk.9.31.1, eugene.0400010174, gwEuk.11.364.1, gwEuk.19.107.1, gwEuk.8.513.1, fgenesh1_pg.C_Chr_3000326, fgenesh1_pg.C_Chr_14000048, fgenesh1_pg.C_Chr_19000023, gwEuk.18.58.1, eugene.1100010195, estExt_fgenesh1_pg.C_Chr_20173, eugene.0700010018, e_gwEuk.9.15.1, eugene.0700010371, e_gwEuk.1.213.1, e_gwEuk.1.102.1, C_Chr_12000088, eugene.0700010412, e_gwEuk.7.86.1, eugene.0400010086,
eugene.0700010413, estExt_fgenesh1_pg.C_Chr_20206, fgenesh1_pg.C_Chr_4000082, ost_03_011_014, eugene.0700010077, e_gwEuk.2.224.1, eugene1.1.0200012290, e_gwEuk.16.88.1, eugene.1400010069, eugene.1300010098, fgenesh1_pg.C_Chr_9000081, eugene.0200010222, fgenesh1_pg.C_Chr_1000344, fgenesh1_pg.C_Chr_12000159, estExt_Genewise_ext.C_Chr_10245, e_gwEuk.3.217.1, ost_01_023_101, eugene.0700010106, eugene.0200010210, gwEuk.6.29.1, gwEuk.14.114.1, OVA_estExt_GenewiseEukaryote.C_Chr_30258, e_gwEuk.17.220.1, e_gwEuk.15.271.1, eugene.2000010165,
e_gwEuk.8.431.1, eugene.0200010492, eugene.0300010285, eugene1.1.0200012360, eugene1.1.0200011900, gwEuk.9.319.1, eugene.0500010466, estExt_fgenesh1_pg.C_Chr_40093, ost_01_011_094, eugene.1500010084, eugene1.1.0200013400, gwEuk.2.308.1, ost_06_017_064, eugene.0400010273, eugene.0900010072, eugene.2100010053, eugene.0200010246, e_gwEuk.1.272.1, ost_16_005_008, eugene.0600010412, fgenesh1_pg.C_Chr_12000127, ost_09_011_082, gwEuk.2.60.1, fgenesh1_pg.C_Chr_18000013, estExt_GenewiseEukaryote.C_Chr_60163,
e_gwEuk.11.293.1, eugene.1600010059, eugene1.1.0200012270, eugene.1100010098, fgenesh1_pg.C_Chr_2000322, estExt_GenewiseEukaryote.C_Chr_30124, ost_14_012_040, eugene1.1.0200012720, eugene.0200010196, eugene.2000010243, ost_20_007_029, estExt_Genewise_ext.C_Chr_130208, eugene.0100010387, fgenesh1_pg.C_Chr_14000228, eugene.0100010611, ost_10_014_097, e_gwEuk.7.322.1, e_gwEuk.2.696.1, ost_06_010_052, gwEuk.3.740.1, eugene.1900010041, eugene1.1.0200011890, ost_04_005_098, ost_01_007_035, gwEuk.6.231.1,
fgenesh1_pg.C_Chr_7000027, ost_08_014_001, eugene1.1.0200012640, gwEuk.3.550.1, eugene.1600010035, e_gwEuk.4.583.1, e_gwEuk.14.310.1, eugene.1300010165, ost_02_014_007, ost_10_011_061, eugene.1100010189, e_gwEuk.8.544.1, e_gwEuk.1.60.1, fgenesh1_pm.C_Chr_5000045, gwEuk.2.567.1, eugene.0300010459, fgenesh1_pg.C_Chr_13000110, e_gwEuk.13.209.1, eugene.1100010258, eugene1.1.0200012860, eugene.1100010287, eugene.1600010022, eugene.0200010226, gwEuk.12.336.1, eugene.0100010600,
gwEuk.2.145.1, gwEuk.3.284.1, eugene.0300010408, eugene.0800010400, eugene.0100010141, eugene.0300010526, e_gwEuk.7.425.1, fgenesh1_pg.C_Chr_7000177, eugene.0600010297, eugene.0400010274, e_gwEuk.6.49.1, eugene.1100010256, gwEuk.16.172.1, eugene.0300010380, eugene.2000010247, eugene.1200010170, e_gwEuk.6.138.1, eugene.0100010432, eugene.2100010140, estExt_fgenesh1_pg.C_Chr_70300, eugene1.1.0200012570, eugene1.1.0200013610, estExt_GenewiseEukaryote.C_Chr_140219, gwEuk.6.113.1, estExt_Genewise_ext.C_Chr_100337,
fgenesh1_pg.C_Chr_9000114, gwEuk.9.323.1, e_gwEuk.19.96.1, fgenesh1_pg.C_Chr_11000267, eugene1.1.0200013565, e_gwEuk.20.163.1, estExt_Genewise_ext.C_Chr_40429, eugene.1500010127, ost_14_015_012, fgenesh1_pg.C_Chr_7000328, gwEuk.3.536.1, eugene.1400010303, e_gwEuk.16.22.1, e_gwEuk.5.38.1, eugene.1400010229, eugene.0400010229, e_gwEuk.8.606.1, estExt_Genewise_ext.C_Chr_50305, fgenesh1_pg.C_Chr_10000013, eugene.2000010098, eugene.0500010172, eugene.0200010362, gwEuk.11.115.1, e_gwEuk.20.335.1, eugene.0800010336,
fgenesh1_pm.C_Chr_16000008, eugene.0700010156, estExt_Genewise_ext.C_Chr_20472, ost_13_002_081, eugene.1000010298, eugene1.1.0200013260, eugene.0400010453, fgenesh1_pg.C_Chr_3000248, eugene.1500010098, eugene.0600010180, estExt_fgenesh1_pg.C_Chr_40245, fgenesh1_pg.C_Chr_8000293, gwEuk.16.303.1, fgenesh1_pg.C_Chr_20000083, eugene.1800010042, eugene1.1.0200011800, fgenesh1_pg.C_Chr_7000157, fgenesh1_pg.C_Chr_19000055, fgenesh1_pg.C_Chr_1000188, e_gwEuk.14.318.1, eugene.0500010098, gwEuk.8.383.1, fgenesh1_pg.C_Chr_19000031, ost_05_004_123, e_gwEuk.4.71.1,
eugene.0300010453, estExt_fgenesh1_pg.C_Chr_180027, eugene.0300010209, eugene.1500010146, fgenesh1_pm.C_Chr_16000016, fgenesh1_pg.C_Chr_9000017, eugene.1100010073, eugene1.1.0200013200, eugene.1500010100, fgenesh1_pg.C_Chr_4000050, eugene1.1.0200013000, e_gwEuk.9.410.1, eugene.1900010010, e_gwEuk.4.529.1, estExt_fgenesh1_pg.C_Chr_140220, eugene.0900010179, eugene.1200010318, gwEuk.13.243.1, e_gwEuk.6.723.1, eugene.1300010234, e_gwEuk.2.55.1, eugene1.1.0200011940, estExt_GenewiseEukaryote.C_Chr_70184, estExt_Genewise_ext.C_Chr_40696, eugene.0300010428,
fgenesh1_pg.C_Chr_5000242, eugene.1200010087, estExt_fgenesh1_pg.C_Chr_10001, eugene.0100010195, eugene.0700010273, e_gwEuk.12.480.1, ost_11_004_124, ost_13_008_096, ost_16_009_044, fgenesh1_pm.C_Chr_8000033, fgenesh1_pg.C_Chr_2000337, estExt_fgenesh1_pg.C_Chr_20201, eugene1.1.0200012430, fgenesh1_pg.C_Chr_7000087, eugene.0300010240, C_Chr_12000100, ost_02_020_123, fgenesh1_pg.C_Chr_15000142, eugene.0100010029, gwEuk.1.672.1, fgenesh1_pg.C_Chr_7000048, eugene.1500010215, eugene1.1.0200012110, ost_09_009_021, eugene.0100010649,
estExt_fgenesh1_pg.C_Chr_10413, e_gwEuk.1.406.1, eugene.1900010025, eugene.1000010274, eugene1.1.0200011990, e_gwEuk.3.515.1, eugene.0700010414, fgenesh1_pg.C_Chr_12000042, eugene.0600010425, eugene.1900010039, estExt_Genewise_ext.C_Chr_40185, ost_08_011_061, fgenesh1_pg.C_Chr_9000302, e_gwEuk.8.184.1, ost_20_008_070, eugene1.1.0200013150, fgenesh1_pg.C_Chr_10000098, eugene.1100010316, fgenesh1_pg.C_Chr_7000064, e_gwEuk.18.33.1, eugene.0400010262, gwEuk.3.364.1, eugene.0900010339, e_gwEuk.6.470.1, eugene1.1.0200011810,
eugene.1400010082, eugene.1700010018, eugene.0100010483, estExt_Genewise_ext.C_Chr_10878, eugene.0800010126, eugene.1000010042, eugene.0300010336, eugene1.1.0200012190, eugene.0200010021, eugene.2000010178, estExt_fgenesh1_pm.C_Chr_140004, gwEuk.15.220.1, eugene1.1.0200012940, eugene.0300010283, ost_04_022_079, estExt_fgenesh1_pg.C_Chr_10193, eugene.1500010182, fgenesh1_pg.C_Chr_14000182, ost_04_015_055, e_gwEuk.2.432.1, fgenesh1_pg.C_Chr_12000084, C_Chr_5000187, fgenesh1_pg.C_Chr_21000033, eugene.0300010204, estExt_fgenesh1_pg.C_Chr_110202,
ost_09_010_030, estExt_GenewiseEukaryote.C_Chr_20348, fgenesh1_pg.C_Chr_11000062, eugene.0800010050, eugene.0500010462, eugene.1200010009, e_gwEuk.20.206.1, gwEuk.4.697.1, eugene.1300010223, eugene.0700010461, estExt_fgenesh1_pg.C_Chr_170071, eugene.0900010022, e_gwEuk.6.184.1, eugene.1400010012, fgenesh1_pg.C_Chr_16000040, e_gwEuk.14.172.1, estExt_fgenesh1_pg.C_Chr_100074, e_gwEuk.11.137.1, fgenesh1_pg.C_Chr_5000365, e_gwEuk.3.26.1, fgenesh1_pg.C_Chr_14000160, e_gwEuk.3.514.1, ost_10_001_067, eugene.1400010265, eugene.1700010023,
fgenesh1_pg.C_Chr_6000239, gwEuk.19.114.1, eugene.0100010021, gwEuk.16.277.1, eugene.0200010041, fgenesh1_pg.C_Chr_12000134, ost_06_014_018, eugene.0600010381, ost_17_001_049, eugene.0700010293, C_Chr_9000090, gwEuk.2.559.1, fgenesh1_pg.C_Chr_4000254, gwEuk.8.467.1, e_gwEuk.8.2.1, eugene.0100010516, fgenesh1_pg.C_Chr_8000112, gwEuk.16.11.1, ost_16_005_015, eugene.0200010300, eugene.0300010245, fgenesh1_pg.C_Chr_14000237, eugene.1900010007, fgenesh1_pg.C_Chr_12000010, eugene1.1.0200012070,
ost_01_028_117, eugene.1400010243, eugene.0700010194, e_gwEuk.12.418.1, fgenesh1_pg.C_Chr_7000281, eugene.0300010076, e_gwEuk.15.328.1, ost_06_009_002, ost_06_008_089, eugene.1100010106, gwEuk.10.348.1, eugene1.1.0200012220, C_Chr_10000113, ost_05_010_055, gwEuk.6.721.1, eugene1.1.0200012200, eugene.1600010078, fgenesh1_pg.C_Chr_9000181, eugene.1900010074, fgenesh1_pg.C_Chr_1000086, ost_14_008_016, fgenesh1_pg.C_Chr_6000268, eugene.0800010283, gwEuk.11.245.1, eugene.0400010533,
ost_10_015_101, eugene.1500010016, eugene1.1.0200012420, ost_04_020_012, fgenesh1_pm.C_Chr_10000021, e_gwEuk.10.520.1, gwEuk.4.659.1, eugene.0200010341, gwEuk.1.720.1, e_gwEuk.12.230.1, e_gwEuk.13.186.1, e_gwEuk.9.446.1, ost_08_013_072, eugene.0500010139, eugene.0600010121, estExt_fgenesh1_pg.C_Chr_80067, eugene.0600010048, gwEuk.8.147.1, e_gwEuk.6.415.1, estExt_GenewiseEukaryote.C_Chr_90003, ost_08_006_002, e_gwEuk.16.28.1, fgenesh1_pg.C_Chr_15000020, estExt_Genewise_ext.C_Chr_20541, gwEuk.6.620.1,
eugene.2000010136, eugene.0400010344, eugene.1200010132, fgenesh1_pg.C_Chr_1000155, eugene.0600010449, eugene.1300010253, fgenesh1_pg.C_Chr_1000323, estExt_fgenesh1_pg.C_Chr_160056, gwEuk.3.306.1, eugene.0700010272, estExt_fgenesh1_pg.C_Chr_20172, eugene.0400010037, e_gwEuk.14.175.1, ost_14_013_056, fgenesh1_pg.C_Chr_1000194, fgenesh1_pg.C_Chr_18000031, eugene.0100010349, e_gwEuk.6.493.1, eugene.0500010299, ost_04_006_007, e_gwEuk.20.279.1, fgenesh1_pg.C_Chr_6000074, fgenesh1_pg.C_Chr_20000116, eugene1.1.0200012700, fgenesh1_pg.C_Chr_20000115,
eugene.1400010329, eugene.0600010389, eugene.1500010099, eugene.0300010306, eugene.1200010099, eugene.0700010193, estExt_Genewise_ext.C_Chr_210244, e_gwEuk.16.48.1, eugene.1400010249, eugene.0300010432, eugene.1000010248, gwEuk.6.348.1, e_gwEuk.14.455.1, estExt_fgenesh1_pg.C_Chr_20251, eugene.1100010315, gwEuk.7.448.1, fgenesh1_pg.C_Chr_15000021, eugene.2000010075, e_gwEuk.4.248.1, C_Chr_12000045, e_gwEuk.2.406.1, fgenesh1_pg.C_Chr_1000475, estExt_fgenesh1_pg.C_Chr_10002, eugene.1600010192, eugene.1400010131,
eugene.0100010671, e_gwEuk.2.367.1, gwEuk.1.724.1, ost_04_007_009, estExt_GenewiseEukaryote.C_Chr_120084, fgenesh1_pg.C_Chr_16000119, e_gwEuk.12.234.1, ost_05_019_100, fgenesh1_pg.C_Chr_13000203, eugene.1800010082, eugene.0500010419, fgenesh1_pm.C_Chr_2000079, e_gwEuk.2.456.1, eugene.1700010135, eugene.1900010016, ost_11_009_044, estExt_fgenesh1_pg.C_Chr_140041, fgenesh1_pg.C_Chr_15000038, eugene.2100010032, eugene.2000010111, eugene1.1.0200013220, eugene1.1.0200013215, e_gwEuk.12.29.1, eugene.0800010225, eugene.0200010428,
eugene.0400010175, fgenesh1_pg.C_Chr_13000136, eugene.0900010287, e_gwEuk.8.58.1, eugene.1800010077, eugene.2000010044, eugene.0800010094, fgenesh1_pg.C_Chr_20000199, fgenesh1_pg.C_Chr_1000375, gwEuk.9.515.1, ost_19_004_028, estExt_Genewise_ext.C_Chr_20428, eugene.0700010345, eugene1.1.0200013320, gwEuk.19.103.1, eugene.0200010290, fgenesh1_pg.C_Chr_2000169, fgenesh1_pg.C_Chr_14000181, eugene.0900010117, gwEuk.3.545.1, ost_08_015_049, eugene.0400010068, eugene.2000010290, gwEuk.11.143.1, fgenesh1_pg.C_Chr_5000355,
ost_19_004_004, estExt_fgenesh1_pg.C_Chr_90165, estExt_fgenesh1_pg.C_Chr_30051, estExt_Genewise_ext.C_Chr_30483, e_gwEuk.11.483.1, e_gwEuk.7.351.1, ost_02_006_033, gwEuk.8.106.1, e_gwEuk.4.75.1, eugene.0900010056, estExt_GenewiseEukaryote.C_Chr_40042, gwEuk.3.282.1, eugene.1100010147, gwEuk.4.276.1, fgenesh1_pg.C_Chr_15000039, e_gwEuk.7.472.1, ost_10_008_050, eugene1.1.0200013470, fgenesh1_pg.C_Chr_7000174, eugene.0100010309, fgenesh1_pg.C_Chr_14000183, eugene.0800010083, eugene.0900010240, fgenesh1_pm.C_Chr_1000052, e_gwEuk.7.195.1,
fgenesh1_pg.C_Chr_8000208, fgenesh1_pg.C_Chr_16000054, eugene.0200010209, eugene.0100010641, eugene.1400010222, gwEuk.14.384.1, gwEuk.16.179.1, fgenesh1_pg.C_Chr_3000182, eugene1.1.0200013070, estExt_GenewiseEukaryote.C_Chr_20717, e_gwEuk.15.92.1, fgenesh1_pg.C_Chr_13000019, ost_07_015_024, gwEuk.12.215.1, eugene.1100010295, fgenesh1_pm.C_Chr_12000019, gwEuk.2.570.1, gwEuk.5.253.1, eugene.0400010194, fgenesh1_pg.C_Chr_4000151, eugene.0800010256, eugene.2000010051, estExt_fgenesh1_pg.C_Chr_140175, eugene.1300010214, gwEuk.4.117.1,
gwEuk.16.280.1, ost_07_016_033, eugene.1800010025, ost_12_012_084, eugene1.1.0200012160, eugene.0300010007, eugene.0400010001, eugene.1700010071, eugene1.1.0200013100, eugene.1500010083, eugene.1400010196, eugene.0200010172, e_gwEuk.6.76.1, eugene1.1.0200013310, fgenesh1_pg.C_Chr_2000321, eugene.0100010633, eugene.1000010068, eugene.1400010120, eugene1.1.0200011960, eugene.0300010447, eugene.0900010136, eugene.0100010648, e_gwEuk.9.590.1, e_gwEuk.3.263.1, ost_03_002_013,
eugene.0700010143, e_gwEuk.12.19.1, gwEuk.20.385.1, ost_11_014_090, ost_20_006_106, gwEuk.11.77.1, estExt_fgenesh1_pg.C_Chr_110172, ost_17_004_079, eugene.0100010103, fgenesh1_pg.C_Chr_8000298, gwEuk.15.216.1, gwEuk.7.594.1, e_gwEuk.4.548.1, fgenesh1_pg.C_Chr_18000005, eugene1.1.0200013010, ost_08_001_056, eugene.0700010428, eugene1.1.0200014040, eugene.0600010005, gwEuk.5.597.1, gwEuk.7.327.1, gwEuk.12.358.1, eugene.0700010080, fgenesh1_pg.C_Chr_9000273, ost_10_007_123,
gwEuk.9.569.1, e_gwEuk.21.254.1, fgenesh1_pg.C_Chr_2000185, estExt_fgenesh1_pg.C_Chr_110122, eugene.0600010431, eugene1.1.0200012370, eugene.2000010169, eugene.1500010094, estExt_fgenesh1_pm.C_Chr_150009, eugene.2100010165, ost_01_018_078, eugene.1100010193, eugene.1400010223, eugene.0800010204, estExt_fgenesh1_pg.C_Chr_10085, eugene.1500010179, eugene.1800010026, gwEuk.2.608.1, fgenesh1_pg.C_Chr_15000198, ost_20_003_073, eugene.0300010207, eugene1.1.0200013160, fgenesh1_pg.C_Chr_19000022, eugene.0200010326, eugene1.1.0200010860,
gwEuk.2.505.1, eugene.1400010325, eugene.1300010115, fgenesh1_pg.C_Chr_16000138, e_gwEuk.1.643.1, gwEuk.16.330.1, eugene.0500010368, eugene.0700010267, fgenesh1_pg.C_Chr_19000030, gwEuk.12.478.1, ost_01_010_039, fgenesh1_pg.C_Chr_12000149, eugene.0100010335, gwEuk.11.434.1, estExt_Genewise_ext.C_Chr_20402, eugene.0300010535, gwEuk.1.659.1, eugene1.1.0200012930, eugene.0100010193, eugene.0100010031, eugene1.1.0200012010, eugene.1400010300, fgenesh1_pg.C_Chr_2000217, eugene.0200010194, eugene.2000010013,
fgenesh1_pg.C_Chr_4000382, eugene1.1.0200012260, eugene.1500010091, eugene.0100010306, eugene.0700010258, gwEuk.20.73.1, fgenesh1_pg.C_Chr_14000021, e_gwEuk.8.572.1, eugene.0800010356, gwEuk.9.598.1, fgenesh1_pg.C_Chr_1000228, eugene.2100010091, estExt_GenewiseEukaryote.C_Chr_30064, estExt_GenewiseEukaryote.C_Chr_50264, C_Chr_6000035, ost_21_006_081, gwEuk.10.480.1, gwEuk.21.162.1, eugene.1400010241, eugene.1800010069, estExt_fgenesh1_pg.C_Chr_70080, fgenesh1_pg.C_Chr_5000241, eugene.1400010376, eugene.0300010463, ost_06_014_063,
fgenesh1_pg.C_Chr_9000001, estExt_Genewise_ext.C_Chr_60064, eugene.0100010058, eugene.0200010192, fgenesh1_pg.C_Chr_2000165, e_gwEuk.7.238.1, e_gwEuk.6.505.1, fgenesh1_pg.C_Chr_7000316, eugene.0500010204, ost_02_015_066, estExt_fgenesh1_pg.C_Chr_90220, e_gwEuk.6.265.1, fgenesh1_pg.C_Chr_14000176, e_gwEuk.20.237.1, eugene.0300010131, fgenesh1_pg.C_Chr_1000268, eugene.0100010515, eugene.0200010307, eugene.1500010133, fgenesh1_pg.C_Chr_8000287, fgenesh1_pm.C_Chr_6000036, gwEuk.12.311.1, estExt_fgenesh1_pg.C_Chr_110020, ost_05_005_021, eugene.0100010514,
fgenesh1_pg.C_Chr_20000109, fgenesh1_pg.C_Chr_21000050, fgenesh1_pg.C_Chr_20000019, e_gwEuk.3.358.1, estExt_Genewise_ext.C_Chr_50571, eugene.2100010088, fgenesh1_pg.C_Chr_1000219, eugene.1800010036, fgenesh1_pm.C_Chr_3000002, fgenesh1_pg.C_Chr_10000203, fgenesh1_pg.C_Chr_13000215, fgenesh1_pm.C_Chr_2000014, eugene1.1.0200011970, eugene.1600010203, eugene.0900010141, estExt_fgenesh1_pg.C_Chr_100263, gwEuk.19.57.1, e_gwEuk.5.77.1, ost_16_007_016, fgenesh1_pg.C_Chr_2000109, eugene.0300010406, fgenesh1_pg.C_Chr_6000015, gwEuk.2.667.1, estExt_fgenesh1_pg.C_Chr_20197, eugene1.1.0200012590,
eugene.0600010404, eugene.1100010194, ost_13_011_015, fgenesh1_pg.C_Chr_15000083, ost_15_004_018, eugene1.1.0200012990, eugene.0300010481, eugene.0200010311, ost_01_026_104, eugene.0500010120, eugene.1500010069, eugene.0400010364, gwEuk.21.266.1, eugene.0900010002, ost_07_012_045, e_gwEuk.1.93.1, fgenesh1_pg.C_Chr_15000134, ost_08_010_039, eugene.0700010208, eugene.0800010146, C_Chr_12000042, fgenesh1_pg.C_Chr_17000038, eugene.0900010226, eugene.0300010401, e_gwEuk.3.280.1,
fgenesh1_pg.C_Chr_18000017, estExt_fgenesh1_pg.C_Chr_10146, eugene.0200010442, estExt_Genewise_ext.C_Chr_50545, eugene.1700010049, estExt_Genewise_ext.C_Chr_180010, eugene.1400010284, eugene.0400010340, eugene.1000010270, gwEuk.7.286.1, ost_05_014_108, ost_21_004_048, e_gwEuk.7.466.1, eugene.0500010079, fgenesh1_pg.C_Chr_4000359, estExt_Genewise_ext.C_Chr_210146, eugene.2000010278, gwEuk.6.316.1, eugene.0400010462, C_Chr_9000078, estExt_fgenesh1_pg.C_Chr_160050, fgenesh1_pg.C_Chr_1000457, estExt_fgenesh1_pg.C_Chr_50353, eugene1.1.0200013525, e_gwEuk.5.521.1,
fgenesh1_pg.C_Chr_8000139, fgenesh1_pg.C_Chr_21000100, e_gwEuk.6.238.1, fgenesh1_pg.C_Chr_12000158, eugene.0200010265, fgenesh1_pg.C_Chr_6000099, gwEuk.6.551.1, eugene.1200010174, eugene.0500010324, fgenesh1_pg.C_Chr_4000383, e_gwEuk.3.338.1, eugene.0800010012, eugene.1500010202, ost_19_001_136, fgenesh1_pg.C_Chr_20000182, estExt_Genewise_ext.C_Chr_20492, eugene.0200010342, fgenesh1_pg.C_Chr_9000141, ost_05_011_044, gwEuk.14.459.1, gwEuk.5.447.1, eugene.1600010117, estExt_fgenesh1_pg.C_Chr_20146, eugene.2000010180, estExt_fgenesh1_pg.C_Chr_140238,
fgenesh1_pg.C_Chr_10000073, estExt_Genewise_ext.C_Chr_160127, eugene.1300010263, eugene.0300010019, ost_04_011_088, eugene.0700010236, e_gwEuk.2.571.1, fgenesh1_pg.C_Chr_3000164, eugene1.1.0200012210, e_gwEuk.14.119.1, ost_07_018_100, fgenesh1_pg.C_Chr_16000083, e_gwEuk.6.262.1, estExt_fgenesh1_pg.C_Chr_10276, fgenesh1_pg.C_Chr_1000017, ost_10_004_039, fgenesh1_pg.C_Chr_14000108, ost_01_020_121, eugene.1400010221, fgenesh1_pm.C_Chr_3000090, ost_11_003_070-1, fgenesh1_pg.C_Chr_2000239, estExt_fgenesh1_pg.C_Chr_50152, eugene.1200010236, eugene.1100010169,
ost_01_018_111, ost_15_003_050, eugene.1700010038, gwEuk.8.601.1, e_gwEuk.9.418.1, e_gwEuk.20.444.1, e_gwEuk.11.30.1, ost_18_001_045, estExt_GenewiseEukaryote.C_Chr_160078, gwEuk.7.514.1, ost_13_010_106, eugene.0700010407, eugene.0400010436, e_gwEuk.2.514.1, eugene1.1.0200012900, fgenesh1_pg.C_Chr_1000364, e_gwEuk.3.65.1, eugene.0600010133, gwEuk.16.58.1, ost_10_014_078, eugene1.1.0200012600, e_gwEuk.6.334.1, gwEuk.1.771.1, gwEuk.2.528.1, e_gwEuk.5.324.1,
gwEuk.1.597.1, fgenesh1_pg.C_Chr_12000105, eugene.1200010016, ost_19_001_023, e_gwEuk.5.229.1, gwEuk.14.292.1, gwEuk.12.246.1, eugene.1800010011, fgenesh1_pg.C_Chr_1000218, gwEuk.1.893.1, eugene.1800010051, eugene1.1.0200012670, e_gwEuk.1.880.1, estExt_GenewiseEukaryote.C_Chr_100142, fgenesh1_pg.C_Chr_13000087, eugene1.1.0200012730, estExt_fgenesh1_pg.C_Chr_20253, fgenesh1_pg.C_Chr_12000133, estExt_fgenesh1_pg.C_Chr_40171, ost_09_006_048, fgenesh1_pg.C_Chr_5000362, e_gwEuk.2.405.1, eugene.1100010078, estExt_GenewiseEukaryote.C_Chr_20080, eugene.0200010201,
estExt_GenewiseEukaryote.C_Chr_210108, eugene.0700010331, e_gwEuk.5.317.1, eugene.0800010292, e_gwEuk.20.116.1, eugene.1100010196, fgenesh1_pg.C_Chr_17000110, eugene.0100010186, eugene.0400010456, e_gwEuk.1.391.1, eugene.1500010226, eugene.0100010308, fgenesh1_pg.C_Chr_11000036, eugene.1500010128, e_gwEuk.13.288.1, eugene.0200010034, gwEuk.8.20.1, eugene.1300010274, gwEuk.11.12.1, eugene1.1.0200013480, eugene1.1.0200012840, eugene.1100010206, eugene.0100010383, eugene1.1.0200012660, e_gwEuk.4.132.1,
estExt_Genewise_ext.C_Chr_30359, e_gwEuk.8.54.1, eugene.0400010179, gwEuk.1.548.1, fgenesh1_pg.C_Chr_13000067, eugene.0100010028, ost_06_003_059, gwEuk.8.551.1, eugene.0400010385, eugene.0100010263, eugene.0100010249, eugene.0300010381, gwEuk.2.548.1, gwEuk.2.554.1, eugene.1100010221, eugene.0100010536, eugene.0100010553, eugene.0200010211, ost_17_001_063, estExt_fgenesh1_pg.C_Chr_80263, eugene1.1.0200012380, eugene.1700010129, estExt_fgenesh1_pg.C_Chr_50023, e_gwEuk.1.362.1, fgenesh1_pg.C_Chr_20000074,
eugene.0200010301, gwEuk.15.228.1, gwEuk.5.648.1, fgenesh1_pg.C_Chr_1000084, eugene.0400010516, eugene.1700010130, e_gwEuk.15.16.1, eugene.0700010418, e_gwEuk.5.486.1, ost_13_006_028, eugene.1800010041, e_gwEuk.2.490.1, e_gwEuk.1.315.1, eugene.0300010161, fgenesh1_pg.C_Chr_12000128, e_gwEuk.13.157.1, fgenesh1_pg.C_Chr_21000021, fgenesh1_pg.C_Chr_11000051, gwEuk.10.61.1, fgenesh1_pg.C_Chr_11000243, eugene.0300010271, fgenesh1_pm.C_Chr_9000023, ost_16_010_016, eugene.1400010263, eugene.0800010334,
fgenesh1_pg.C_Chr_6000080, eugene.1800010019, ost_07_006_076, ost_09_016_016, fgenesh1_pg.C_Chr_7000104, estExt_GenewiseEukaryote.C_Chr_100250, eugene.0200010227, ost_03_011_107, eugene.1400010204, eugene.0600010028, eugene1.1.0200013210, eugene.1300010137, e_gwEuk.6.705.1, eugene.1600010021, fgenesh1_pg.C_Chr_10000053, e_gwEuk.16.103.1, eugene.0100010130, eugene.0100010420, fgenesh1_pm.C_Chr_6000073, eugene.0700010323, eugene.1200010076, e_gwEuk.15.178.1, fgenesh1_pm.C_Chr_12000020, ost_01_005_079, eugene.1700010104,
e_gwEuk.2.155.1, eugene.1400010247, eugene1.1.0200012690, eugene.1600010217, ost_07_007_029, fgenesh1_pg.C_Chr_8000292, estExt_Genewise_ext.C_Chr_160282, eugene1.1.0200013490, estExt_fgenesh1_pg.C_Chr_120147, gwEuk.10.19.1, fgenesh1_pg.C_Chr_14000259, gwEuk.9.597.1, fgenesh1_pg.C_Chr_15000080, ost_05_021_050, eugene.0100010434, eugene1.1.0200013020, eugene.1600010130, ost_18_003_017, fgenesh1_pg.C_Chr_4000366, eugene.2000010179, ost_14_013_033, eugene.0200010086, eugene.1000010360, estExt_fgenesh1_pg.C_Chr_90216, fgenesh1_pg.C_Chr_4000062,
gwEuk.2.325.1, fgenesh1_pg.C_Chr_13000049, eugene.0200010361, eugene.1500010017, eugene.0100010440, eugene1.1.0200012000, eugene.1500010062, e_gwEuk.1.258.1, eugene.1800010020, eugene.1400010248, gwEuk.2.49.1, e_gwEuk.16.339.1, eugene1.1.0200013410, estExt_fgenesh1_pm.C_Chr_130050, gwEuk.3.403.1, eugene.0800010082, eugene.1600010060, fgenesh1_pg.C_Chr_3000335, ost_04_018_046, eugene.1000010043, gwEuk.11.117.1, ost_03_006_095
